# Photosynthesis > photophosphorylation > photosystem II > photosynthetic acclimation > non-photochemical quenching (NPQ) > qH-type antenna quenching > NPQ-regulatory protein (SOQ1)

Organism: Lolium perenne
Source: MapMan bin assignment (PLAZA 5.0)

Genes assigned to this bin (1):
- V3.Lp_chr4_0G21816

Identifier: 1.1.1.5.3.2.2
Parent bin: Photosynthesis > photophosphorylation > photosystem II > photosynthetic acclimation > non-photochemical quenching (NPQ) > qH-type antenna quenching
